A KEGG organism pathway
Organism: Clostridium acetobutylicum EA 2018 (Prokaryotes > Bacteria > Clostridia > Clostridium)
Derived from the reference map by orthology, which does not show that the pathway is active here.

## Reactions
  Phylloquinone => Phylloquinol. Phylloquinone + NADH + H+ <=> Phylloquinol + NAD+ (R03816, EC 1.6.5.2). Catalysed by NAD(P)H dehydrogenase (quinone): CEA_G0018.
  Menaquinone => Menaquinol. Menaquinone + H+ + NADH <=> Menaquinol + NAD+ (R02964, EC 1.6.5.2). Catalysed by NAD(P)H dehydrogenase (quinone): CEA_G0018.

## Compounds on the reference map, across all species
L-Tyrosine; 4-Hydroxybenzoate; p-Coumaroyl-CoA; Chorismate; Geranyl diphosphate; Geranylgeranyl diphosphate; Ubiquinone; trans-Cinnamate; Homogentisate; 4-Coumarate; Menaquinone; Isochorismate; 3-(4-Hydroxyphenyl)pyruvate; all-trans-Hexaprenyl diphosphate; Ubiquinone-9; Phylloquinone; alpha-Tocopherol; gamma-Tocopherol; 2-Succinylbenzoate; 4-Hydroxybenzoyl-CoA; 2-Succinylbenzoyl-CoA; Phylloquinol; 1,4-Dihydroxy-2-naphthoate; 3-(4-Hydroxyphenyl)lactate; 3-Nonaprenyl-4-hydroxybenzoate; 4-(beta-D-Glucosyloxy)benzoate; all-trans-Nonaprenyl diphosphate; all-trans-Octaprenyl diphosphate; 3-Hexaprenyl-4,5-dihydroxybenzoate; 3-Hexaprenyl-4-hydroxy-5-methoxybenzoate; Phytyl diphosphate; 2-Hexaprenyl-6-methoxyphenol; 2-Hexaprenyl-6-methoxy-1,4-benzoquinone; 2-Hexaprenyl-3-methyl-6-methoxy-1,4-benzoquinone; 2-Hexaprenyl-3-methyl-5-hydroxy-6-methoxy-1,4-benzoquinone; 2-Polyprenylphenol; 3-Octaprenyl-4-hydroxybenzoate; 2-Octaprenylphenol; 2-Octaprenyl-6-hydroxyphenol; 2-Octaprenyl-6-methoxyphenol; 2-Octaprenyl-6-methoxy-1,4-benzoquinone; 2-Octaprenyl-3-methyl-6-methoxy-1,4-benzoquinone; 2-Octaprenyl-3-methyl-5-hydroxy-6-methoxy-1,4-benzoquinone; (1R,6R)-6-Hydroxy-2-succinylcyclohexa-2,4-diene-1-carboxylate; 2-Demethylmenaquinone; Menaquinol; all-trans-Polyprenyl diphosphate; 4-Hydroxy-3-polyprenylbenzoate; Vitamin K1 epoxide; Spirodilactone; Geranylhydroquinone; 2-Phytyl-1,4-naphthoquinone; 3-Hexaprenyl-4-hydroxybenzoate; delta-Tocopherol; beta-Tocopherol; alpha-Tocotrienol; beta-Tocotrienol; gamma-Tocotrienol; delta-Tocotrienol; 1,4-Dihydroxy-2-naphthoyl-CoA; 2-Methyl-6-phytylquinol; 2,3-Dimethyl-5-phytylquinol; 2-Succinyl-5-enolpyruvyl-6-hydroxy-3-cyclohexene-1-carboxylate; Plastoquinol-9; Futalosine; Dehypoxanthine futalosine; Cyclic dehypoxanthine futalosine; 1,4-Dihydroxy-6-naphthoate; Shikonin; all-trans-Decaprenyl diphosphate; 2-Polyprenyl-6-hydroxyphenol; 2-Polyprenyl-6-methoxyphenol; 3,4-Dihydroxy-5-polyprenylbenzoate; 3-Methoxy-4-hydroxy-5-polyprenylbenzoate; 2-Polyprenyl-6-methoxy-1,4-benzoquinone; 2-Polyprenyl-3-methyl-6-methoxy-1,4-benzoquinone; 2-Polyprenyl-3-methyl-5-hydroxy-6-methoxy-1,4-benzoquinone; Ubiquinone-6; Ubiquinone-8; 2-Methyl-6-solanyl-1,4-benzoquinol; Geranyl-hydroxybenzoate; 3''-Hydroxy-geranylhydroquinone; Deoxyshikonin; Dihydroechinofuran; Dihydroshikonofuran; 2,3-Epoxymenaquinone; 6-Geranylgeranyl-2-methylbenzene-1,4-diol; 6-Geranylgeranyl-2,3-dimethylbenzene-1,4-diol; 3-[(1-Carboxyvinyl)oxy]benzoate; 6-Amino-6-deoxyfutalosine

This pathway is Ubiquinone and other terpenoid-quinone biosynthesis - Clostridium acetobutylicum EA 2018.
KEGG pathway cay00130
Class: Metabolism > Metabolism of cofactors and vitamins

Ubiquinone (UQ), also called coenzyme Q, and plastoquinone (PQ) are electron carriers in oxidative phosphorylation and photosynthesis, respectively. The quinoid nucleus of ubiquinone is derived from the shikimate pathway; 4-hydroxybenzoate is directly formed from chorismate in bacteria, while it can be formed from either chorismate or tyrosine in yeast. The following biosynthesis of terpenoid moiety involves reactions of prenylation, decarboxylation, and three hydroxylations alternating with three methylations. The order of these reactions are somewhat different between bacteria and yeast. Phylloquinone (vitamin K1), menaquinone (vitamin K2), and tocopherol (vitamin E) are fat-soluble vitamins. Phylloquinone is a compound present in all photosynthetic plants serving as a cofactor for photosystem I-mediated electron transport. Menaquinone is an obligatory component of the electron-transfer pathway in bacteria.
